A KEGG organism pathway
Organism: Anabaena sp. WA102 (Prokaryotes > Bacteria > Cyanobacteriota > Anabaena)
Projected from a reference pathway through KEGG orthologs, so not all of it need apply to this organism.

[Reactions]
- Plastoquinol + Oxidized plastocyanin => Plastoquinone + Reduced plastocyanin. Plastoquinol + 2 Oxidized plastocyanin + 2 H+ <=> Plastoquinone + 2 Reduced plastocyanin + 4 H+ (R03817, EC 7.1.1.6). Catalysed by cytochrome b6-f complex iron-sulfur subunit: AA650_13345, AA650_17855.
- Plastoquinone + H2O => Plastoquinol + Oxygen. 2 H2O + 2 Plastoquinone + 4 hn <=> Oxygen + 2 Plastoquinol (R09503, EC 1.10.3.9). Catalysed by photosystem II P680 reaction center D1 protein: AA650_17430, AA650_21915, AA650_22165; photosystem II P680 reaction center D2 protein: AA650_01695, AA650_05150.
- Reduced plastocyanin + Oxidized ferredoxin => Oxidized plastocyanin + Reduced ferredoxin. Reduced plastocyanin + Oxidized ferredoxin + hn <=> Oxidized plastocyanin + Reduced ferredoxin (R09542, EC 1.97.1.12). Catalysed by photosystem I P700 chlorophyll a apoprotein A1: psaA (AA650_10120); photosystem I P700 chlorophyll a apoprotein A2: psaB (AA650_10125); photosystem I iron-sulfur center: AA650_04455.

[Other genes on the map]
- AA650_08755: Photosystem II CP47 chlorophyll apoprotein [K02704]
- AA650_05155: Photosystem II reaction center protein [K02705]
- psbE (AA650_21810): cytochrome b559 subunit alpha [K02707]
- psbH (AA650_24825): photosystem II reaction center protein H [K02709]
- AA650_21785: Photosystem II manganese-stabilizing polypeptide [K02716]
- AA650_18245: photosystem II oxygen evolving complex protein PsbP [K02717]
- psbT (AA650_08760): photosystem II reaction center protein T [K02718]
- AA650_20585: Photosystem II extrinsic protein [K02719]
- psbV (AA650_06255): cytochrome c-550 [K02720]
- AA650_13845: Photosystem II reaction center X protein [K02722]
- AA650_13005: photosystem II protein [K02723]
- psbZ (AA650_06880): photosystem II reaction center protein Z [K02724]
- AA650_07115: Photosystem II protein [K08902]
- AA650_14025: photosystem II reaction center protein Psb28 [K08903]
- AA650_10925: Photosystem I reaction center subunit II [K02692]
- AA650_13960: Photosystem I reaction center subunit IV [K02693]
- AA650_07740: Photosystem I reaction center subunit III [K02694]
- AA650_00555: photosystem I reaction center subunit PsaK [K02698]
- AA650_03250: photosystem I reaction center subunit X [K02698]
- AA650_07735: Photosystem I reaction center subunit XI [K02699]
- psaM (AA650_22220): photosystem I reaction center subunit XII [K02700]
- AA650_21540: phosphorylase [K02702]
- AA650_13340: apocytochrome f [K02634]
- AA650_19560: cytochrome b6 [K02635]
- AA650_19565: cytochrome b6-f complex subunit IV [K02637]
- AA650_25130: cytochrome B6 [K02640]
- AA650_25405: cytochrome B6 [K02643]
- AA650_03500: plasmid stabilization protein [K02638]
- AA650_09425: ferredoxin [K02639]
- AA650_01680: ferredoxin [K02639]
- AA650_24680: ferredoxin [K02639]
- AA650_24685: ferredoxin [K02639]
- AA650_18335: ferredoxin [K02639]
- AA650_02900: ferredoxin-NADP reductase [K02641; EC 1.18.1.2]
- AA650_07275: cytochrome C6 [K08906]
- AA650_07485: cytochrome C6 [K08906]
- AA650_16090: ATP synthase F0F1 subunit epsilon [K02114]
- AA650_16085: ATP F0F1 synthase subunit beta [K02112; EC 7.1.2.2, 7.2.2.1]
- AA650_23550: ATP synthase F0F1 subunit gamma [K02115]
- AA650_23555: ATP F0F1 synthase subunit alpha [K02111; EC 7.1.2.2, 7.2.2.1]
- AA650_23560: ATP synthase F0F1 subunit delta [K02113]
- AA650_23565: ATP synthase F0F1 subunit B [K02109]
- AA650_23570: ATP synthase F0F1 subunit B' [K02109]
- AA650_23575: ATP F0F1 synthase subunit C [K02110]
- AA650_23580: ATP synthase F0F1 subunit A [K02108]

This pathway is Photosynthesis - Anabaena sp. WA102.
KEGG pathway awa00195
Class: Metabolism > Energy metabolism

[Modules complete in this genome]
- F-type ATPase, prokaryotes and chloroplasts (M00157)
- Photosystem I (M00163)
